# Cadherin signaling - Leptopilina heterotoma
KEGG pathway lht04519
Organism: Leptopilina heterotoma (Eukaryotes > Animals > Insects > Hymenoptera)
Derived from the reference map by orthology, which does not show that the pathway is active here.
Only part of this genome's gene assignments is listed here.

Interactions and regulation (reference wiring, genes placed by orthology)
  The complex of Abi + HSPC300 + Hem + Sra-1 activates Arpc5 group (Arpc5, Arpc4, Arpc3A, Arpc1, Arp3, Arp2, Arpc2).
  Arpc5 group activates Arp1 group (Arp1, 122498620 [ACTB_G1], 122498621 [ACTB_G1], 122498622 [ACTB_G1]).
  wg group (wg, Wnt10, 122511732 [WNT4], 122508712 [WNT7], 122506803 [WNT11]) activates the complex of arr + fz2 group (fz2, fz, 122506642 [FZD9_10], 122503605 [FZD4]).
  The complex of arr + fz2 group activates dsh.
  dsh inhibits the complex of 122497615 [GSK3B] + Axn.
  p120ctn activates Vav.
  p120ctn inhibits Rho1.
  Vav activates 122499513 [CDC42]/122506996 [CDC42] and Rac1/Mtl/122508112 [RAC1].
  Rho1 activates 122501675 [ROCK1].
  122503023 [CTNNB1] indirectly activates 122503023 [CTNNB1].
  122503023 [CTNNB1] dissociates from alpha-Cat.
  122503023 [CTNNB1] activates the complex of 122508891 [TCF7L2] + 122512419 [EP300].
  122497615 [GSK3B] inhibits 122503023 [CTNNB1] by phosphorylation.
  Axn activates the complex of 122497615 [GSK3B] + 122497581 [CSNK1A].
  p120ctn activates RhoGAPp190.
  RhoGAPp190 inhibits Rho1.
  122503023 [CTNNB1] binds alpha-Cat.
  alpha-Cat binds jub, Arp1 group and pyd/Vinc/Actn.
  alpha-Cat activates the complex of kibra + Mer.
  jub indirectly activates the complex of scalloped + yki.
  jub inhibits the complex of wts + mats.
  The complex of wts + mats inhibits the complex of scalloped + yki by phosphorylation.
  pyd/Vinc/Actn binds Arp1 group.
  kibra activates the complex of wts + mats.
  Mer activates the complex of 122504729 [SAV1] + hpo.
  The complex of 122504729 [SAV1] + hpo activates wts by phosphorylation.
  Tao activates lic by phosphorylation.
  lic activates 122510268 [P38] by phosphorylation.
  122510268 [P38] activates Tao.
  Egfr indirectly activates Ras85D/122498163 [MRAS].
  Dsor1 activates rl by phosphorylation.
  The complex of Abi + HSPC300 + Hem + Sra-1 activates Arpc5 group.
  Arp1 group indirectly activates 122504415 [GABRA].
  122511450 [SHOC2] activates Ras85D/122498163 [MRAS].
  Cad99C binds the complex of Lhfpl/122500988 [LHFPL] + 122500949 [TMC]/122508449 [TMC] + 122512429 [CIB2].
  Sans binds Myo31DF/Myo61F.
  wg group activates the complex of arr + fz2 group.
  The complex of arr + fz2 group indirectly activates 122503023 [CTNNB1].
  122503023 [CTNNB1] activates the complex of 122508891 [TCF7L2] + 122512419 [EP300].
  ds binds ft.
  ft binds 122503830 [AMOTL] and 122501155 [MPP5].
  stan binds the complex of stan + Vang.
  kug binds Abi group (Abi, Hem, Sra-1, HSPC300).
  122506803 [WNT11] activates the complex of stan + fz2 group.
  The complex of stan + fz2 group activates the complex of dsh + dgo.
  The complex of dsh + dgo activates DAAM.
  The complex of dsh + dgo indirectly activates Rac1/Mtl/122508112 [RAC1].
  DAAM dissociates from Rho1.
  Rho1 indirectly activates bsk.
  Rac1/Mtl/122508112 [RAC1] indirectly activates bsk.

Genes
  122511732: wingless-type MMTV integration site family, member 4 [K00408]
  122508712: wingless-type MMTV integration site family, member 7 [K00572]
  Wnt10 (122501573): wingless-type MMTV integration site family, member 10 [K01357]
  122506803: wingless-type MMTV integration site family, member 11 [K01384]
  122503023: catenin beta 1 [K02105]
  Axn (122509324): axin 1 [K02157]
  dsh (122501367): segment polarity protein dishevelled [K02353]
  122503605: frizzled 4 [K02354]
  fz2 (122505008): frizzled 5/8 [K02375]
  fz (122503373): frizzled 1/7 [K02432]
  122506642: frizzled 9/10 [K02842]
  arr (122502607): low density lipoprotein receptor-related protein 5/6 [K03068]
  122497615: glycogen synthase kinase-3 beta isoform X1 [K03083; EC 2.7.11.26]
  wg (122501575): wingless-type MMTV integration site family, member 1 [K03209]
  Egfr (122506901): epidermal growth factor receptor isoform X1 [K04361; EC 2.7.10.1]
  Cad96Ca (122502283): tyrosine kinase receptor Cad96Ca isoform X1 [K04362; EC 2.7.10.1]
  Dsor1 (122498850): dual specificity mitogen-activated protein kinase kinase dSOR1 isoform X1 [K04368; EC 2.7.12.2]
  rl (122503165): mitogen-activated protein kinase 1 [K04371; EC 2.7.11.24]
  Rac1 (122500213): ras-related protein Rac1 [K04392]
  Mtl (122500459): ras-related C3 botulinum toxin substrate 1 [K04392]
  122508112: ras-like GTP-binding protein RhoL [K04392]
  122499513: cdc42 homolog [K04393]
  122506996: cdc42 homolog [K04393]
  hpo (122502230): serine/threonine-protein kinase 3 isoform X1 [K04412]
  Tao (122511876): serine/threonine-protein kinase Tao isoform X1 [K04429; EC 2.7.11.1]
  lic (122500133): dual specificity mitogen-activated protein kinase kinase 3 [K04432; EC 2.7.12.2]
  bsk (122499323): stress-activated protein kinase JNK isoform X1 [K04440; EC 2.7.11.24]
  122510268: mitogen-activated protein kinase p38b-like isoform X1 [K04441; EC 2.7.11.24]
  122508891: transcription factor 7-like 2 [K04491]
  122512419: CREB-binding protein isoform X1 [K04498; EC 2.3.1.48]
  Psn (122499341): presenilin 1 [K04505; EC 3.4.23.-]
  Vang (122512413): vang-like [K04510]
  DAAM (122501553): disheveled-associated activator of morphogenesis 1 isoform X1 [K04512]
  Rho1 (122501931): ras-like GTP-binding protein Rho1 isoform X1 [K04513]
  122501675: rho-associated protein kinase 1 [K04514; EC 2.7.11.39]
  stan (122497842): protocadherin-like wing polarity protein stan isoform X1 [K04600]
  122506546: NF-kappa-B inhibitor alpha [K04734]
  dnt (122499893): tyrosine-protein kinase Drl-like [K05128; EC 2.7.10.1]
  122504415: gamma-aminobutyric acid receptor alpha-like isoform X1 [K05175]
  alpha-Cat (122505146): catenin alpha [K05691]
  122498620: actin, muscle-like [K05692]
  122498621: actin, clone 205-like [K05692]
  122498622: actin, muscle [K05692]
  Arp1 (122507142): actin-5C [K05692]
  Actn (122498086): alpha-actinin, sarcomeric isoform X1 [K05699]
  Vinc (122507412): vinculin isoform X1 [K05700]
  pyd (122497619): tight junction protein 1 [K05701]
  Vav (122506874): guanine nucleotide exchange factor VAV [K05730]
  RhoGAPp190 (122504178): glucocorticoid receptor DNA-binding factor 1 [K05732]
  Sra-1 (122501110): cytoplasmic FMR1 interacting protein [K05749]
  Hem (122499637): NCK-associated protein 1 [K05750]
  Abi (122499267): abl interactor 2 [K05751]
  HSPC300 (122508993): chromosome 3 open reading frame 10 [K05752]
  Arpc5 (122499390): actin related protein 2/3 complex, subunit 5 [K05754]
  Arpc4 (122503276): actin related protein 2/3 complex, subunit 4 [K05755]
  Arpc3A (122508844): actin related protein 2/3 complex, subunit 3 [K05756]
  Arpc1 (122511127): actin related protein 2/3 complex, subunit 1A/1B [K05757]
  Arpc2 (122511971): actin related protein 2/3 complex, subunit 2 [K05758]
  122501155: MAGUK p55 subfamily member 5 [K06091]
  122503830: angiomotin like [K06104]
  pen-2 (122505395): presenilin enhancer 2 [K06170]
  Nct (122499193): nicastrin [K06171]
  aph-1 (122506518): gamma-secretase subunit APH-1 [K06172]
  122500586: serine\/threonine-protein phosphatase PP1-beta catalytic subunit isoform X1 [K06269; EC 3.1.3.16]
  122512112: serine\/threonine-protein phosphatase alpha-2 isoform [K06269; EC 3.1.3.16]
  14-3-3epsilon (122511338): 14-3-3 protein epsilon isoform X1 [K06630]
  mats (122502091): MOB kinase activator 1 [K06685]
  kuz (122499656): disintegrin and metalloproteinase domain-containing protein 10 isoform X1 [K06704; EC 3.4.24.81]
  122510570: disintegrin and metalloproteinase domain-containing protein 10 isoform X1 [K06704; EC 3.4.24.81]
  Ras85D (122497823): GTPase KRas [K07827]
  122498163: Ras-related protein M-Ras [K07831]
  wts (122498652): serine/threonine-protein kinase Warts-like [K08791; EC 2.7.11.1]
  122497581: casein kinase I isoform X1 [K08957; EC 2.7.11.1]
  scalloped (122511834): transcriptional enhancer factor [K09448]
  Myo31DF (122498717): unconventional myosin ID isoform X1 [K10356]
  Myo61F (122505935): unconventional myosin IC isoform X1 [K10356]
  14-3-3zeta (122508239): 14-3-3 protein zeta isoform X1 [K16197]
  Cad99C (122509304): cadherin-99C [K16500]
  kug (122505215): fat-like cadherin-related tumor suppressor homolog isoform X1 [K16506]
  ds (122498687): protein dachsous [K16507]
  ft (122511166): cadherin-related tumor suppressor isoform X1 [K16669]
  jub (122501679): LIM domain-containing protein [K16682]
  Mer (122504466): merlin [K16684]
  kibra (122505068): protein KIBRA [K16685]
  122504729: scaffold protein salvador [K16686]
  yki (122502222): transcriptional coactivator YAP1 [K16687]
  Arp2 (122501346): actin-related protein 2 isoform X1 [K17260]
  Arp3 (122502523): actin-related protein 3 [K18584]
  122511450: leucine-rich repeat protein SHOC2 [K19613]
  dgo (122502045): ankyrin repeat domain-containing protein 6 [K21435]
  Sans (122503101): Usher syndrome type-1G protein [K21878]
  122500949: transmembrane channel-like protein 5 [K21988]
  122508449: transmembrane channel-like protein 7 [K21988]
  p120ctn (122501401): catenin delta-2 [K23491]
  122512429: calcium and integrin-binding protein 2 [K23837]
  122500988: LHFPL tetraspan subfamily member 6 protein-like [K23893]
  Lhfpl (122508625): LHFPL tetraspan subfamily member 3 protein [K23893]
